ecMitoYeast_batch_w_carriers (mitoYeast-GEM): Autophagy - other
Organism: Saccharomyces cerevisiae S288C
8 reactions and 2 genes.

1. phosphatidylinositol 3-kinase (1-16:0, 2-16:1), vacuolar membrane (No1)
   1-phosphatidyl-1D-myo-inositol (1-16:0, 2-16:1) [vacuolar membrane] + ATP [vacuolar membrane] + 1.7361 holo_prot_P22219 [cytoplasm] + 1.7361 holo_prot_P22543 [cytoplasm] → H+ [vacuolar membrane] + ADP [vacuolar membrane] + 1-phosphatidyl-1D-myo-inositol 3-phosphate (1-16:0, 2-16:1) [vacuolar membrane]
   Genes: VPS15 [YBR097W] and VPS34 [YLR240W]

2. phosphatidylinositol 3-kinase (1-16:1, 2-16:1), vacuolar membrane (No1)
   ATP [vacuolar membrane] + 1-phosphatidyl-1D-myo-inositol (1-16:1, 2-16:1) [vacuolar membrane] + 1.7361 holo_prot_P22219 [cytoplasm] + 1.7361 holo_prot_P22543 [cytoplasm] → H+ [vacuolar membrane] + ADP [vacuolar membrane] + 1-phosphatidyl-1D-myo-inositol 3-phosphate (1-16:1, 2-16:1) [vacuolar membrane]
   Genes: VPS15 [YBR097W] and VPS34 [YLR240W]

3. phosphatidylinositol 3-kinase (1-18:0, 2-16:1), vacuolar membrane (No1)
   ATP [vacuolar membrane] + 1-phosphatidyl-1D-myo-inositol (1-18:0, 2-16:1) [vacuolar membrane] + 1.7361 holo_prot_P22219 [cytoplasm] + 1.7361 holo_prot_P22543 [cytoplasm] → H+ [vacuolar membrane] + ADP [vacuolar membrane] + 1-phosphatidyl-1D-myo-inositol 3-phosphate (1-18:0, 2-16:1) [vacuolar membrane]
   Genes: VPS15 [YBR097W] and VPS34 [YLR240W]

4. phosphatidylinositol 3-kinase (1-18:1, 2-16:1), vacuolar membrane (No1)
   ATP [vacuolar membrane] + 1-phosphatidyl-1D-myo-inositol (1-18:1, 2-16:1) [vacuolar membrane] + 1.7361 holo_prot_P22219 [cytoplasm] + 1.7361 holo_prot_P22543 [cytoplasm] → H+ [vacuolar membrane] + ADP [vacuolar membrane] + 1-phosphatidyl-1D-myo-inositol 3-phosphate (1-18:1, 2-16:1) [vacuolar membrane]
   Genes: VPS15 [YBR097W] and VPS34 [YLR240W]

5. phosphatidylinositol 3-kinase (1-16:0, 2-18:1), vacuolar membrane (No1)
   ATP [vacuolar membrane] + 1-phosphatidyl-1D-myo-inositol (1-16:0, 2-18:1) [vacuolar membrane] + 1.7361 holo_prot_P22219 [cytoplasm] + 1.7361 holo_prot_P22543 [cytoplasm] → H+ [vacuolar membrane] + ADP [vacuolar membrane] + 1-phosphatidyl-1D-myo-inositol 3-phosphate (1-16:0, 2-18:1) [vacuolar membrane]
   Genes: VPS15 [YBR097W] and VPS34 [YLR240W]

6. phosphatidylinositol 3-kinase (1-16:1, 2-18:1), vacuolar membrane (No1)
   ATP [vacuolar membrane] + 1-phosphatidyl-1D-myo-inositol (1-16:1, 2-18:1) [vacuolar membrane] + 1.7361 holo_prot_P22219 [cytoplasm] + 1.7361 holo_prot_P22543 [cytoplasm] → H+ [vacuolar membrane] + ADP [vacuolar membrane] + 1-phosphatidyl-1D-myo-inositol 3-phosphate (1-16:1, 2-18:1) [vacuolar membrane]
   Genes: VPS15 [YBR097W] and VPS34 [YLR240W]

7. phosphatidylinositol 3-kinase (1-18:0, 2-18:1), vacuolar membrane (No1)
   ATP [vacuolar membrane] + 1-phosphatidyl-1D-myo-inositol (1-18:0, 2-18:1) [vacuolar membrane] + 1.7361 holo_prot_P22219 [cytoplasm] + 1.7361 holo_prot_P22543 [cytoplasm] → H+ [vacuolar membrane] + ADP [vacuolar membrane] + 1-phosphatidyl-1D-myo-inositol 3-phosphate (1-18:0, 2-18:1) [vacuolar membrane]
   Genes: VPS15 [YBR097W] and VPS34 [YLR240W]

8. phosphatidylinositol 3-kinase (1-18:1, 2-18:1), vacuolar membrane (No1)
   ATP [vacuolar membrane] + 1-phosphatidyl-1D-myo-inositol (1-18:1, 2-18:1) [vacuolar membrane] + 1.7361 holo_prot_P22219 [cytoplasm] + 1.7361 holo_prot_P22543 [cytoplasm] → H+ [vacuolar membrane] + ADP [vacuolar membrane] + 1-phosphatidyl-1D-myo-inositol 3-phosphate (1-18:1, 2-18:1) [vacuolar membrane]
   Genes: VPS15 [YBR097W] and VPS34 [YLR240W]

Genes: VPS15, VPS34